Phospholipid metabolism in Velazquezella soli

Class: Lipid metabolism. Proteins placed by automatic annotation (unreviewed entries).

Member: acyl phosphate:glycerol-3-phosphate acyltransferase (EC 2.3.1.275). Genes: plsY (F4695_002717, A0A7X0MTK3)
  an acyl phosphate + sn-glycerol 3-phosphate = a 1-acyl-sn-glycero-3-phosphate + phosphate [RHEA:34075]
Member: phosphate acyltransferase (EC 2.3.1.274). Genes: plsX (F4695_002641, A0A7X0MS39)
  a fatty acyl-[ACP] + phosphate = an acyl phosphate + holo-[ACP] [RHEA:42292]
